Fatty acid activation in Thermomonospora curvata DSM 43183
Subsystem of EMBL GEMs Thermomonospora curvata DSM 43183, a genome-scale metabolic model of Thermomonospora curvata DSM 43183. It holds 6 reactions and 7 genes.
The model file names no subsystems; reactions are grouped by the subsystem or pathway that their identifiers have in BiGG, VMH, KEGG or MetaCyc, so a group may be only a fragment of its pathway.

reaction | equation | compartment | EC | gene rule | PMID
Fatty acid  CoA ligase  hexadecanoate | ATP + CoA + Hexadecanoate (n-C16:0) → AMP + Palmitoyl-CoA (n-C16:0CoA) + Diphosphate | cytosol | 6.2.1.3 | WP_012850934.1 or WP_012851941.1 or WP_012852085.1 or WP_012853377.1 or WP_012853797.1 or WP_012854297.1 or WP_012855062.1 | -
Fatty acid  CoA ligase  hexadecenoate | ATP + CoA + Hexadecenoate (n-C16:1) → AMP + Hexadecenoyl-CoA (n-C16:1CoA) + Diphosphate | cytosol | - | WP_012850934.1 or WP_012851941.1 or WP_012852085.1 or WP_012853797.1 or WP_012855062.1 | -
Fatty acid  CoA ligase  octadecanoate | ATP + CoA + Octadecanoate (n-C18:0) → AMP + Diphosphate + Stearoyl-CoA (n-C18:0CoA) | cytosol | 6.2.1.3 | WP_012855062.1 | -
Fatty acid  CoA ligase  octadecenoate | ATP + CoA + Octadecenoate (n-C18:1) → AMP + Octadecenoyl-CoA (n-C18:1CoA) + Diphosphate | cytosol | - | WP_012850934.1 or WP_012851941.1 or WP_012852085.1 or WP_012853797.1 or WP_012855062.1 | -
Fatty-acid--CoA ligase | ATP + CoA + Arachidic acid → AMP + Diphosphate + Arachidyl coenzyme A | cytosol | - | WP_012855062.1 | -
Fatty-acid--CoA ligase (octanoate) | ATP + CoA + Octanoate (n-C8:0) → AMP + Octanoyl-CoA (n-C8:0CoA) + Diphosphate | cytosol | 6.2.1.3 | WP_012855062.1 | -